A KEGG organism pathway
Organism: Skermanella mucosa (Prokaryotes > Bacteria > Alphaproteobacteria > Skermanella)
Derived from the reference map by orthology, which does not show that the pathway is active here.

[Reaction sequence 1]
1. L-Glutamate => L-Glutamyl 5-phosphate. ATP + L-Glutamate <=> ADP + L-Glutamyl 5-phosphate (R00239, EC 2.7.2.11). Catalysed by glutamate 5-kinase: proB (JL100_023095).
2. L-Glutamyl 5-phosphate => L-Glutamate 5-semialdehyde. L-Glutamate 5-semialdehyde + Orthophosphate + NADP+ <=> L-Glutamyl 5-phosphate + NADPH + H+ (R03313, EC 1.2.1.41). Catalysed by glutamate-5-semialdehyde dehydrogenase: JL100_023105.
3. L-Glutamate 5-semialdehyde <=> (S)-1-Pyrroline-5-carboxylate. L-Glutamate 5-semialdehyde <=> (S)-1-Pyrroline-5-carboxylate + H2O (R03314). Non-enzymatic.
4. (S)-1-Pyrroline-5-carboxylate <=> L-Proline. L-Proline + NADP+ <=> (S)-1-Pyrroline-5-carboxylate + NADPH + H+ (R01251, EC 1.5.1.2). Catalysed by pyrroline-5-carboxylate reductase: proC (JL100_004485).

[Reaction sequence 2]
1. L-Arginine => L-Ornithine. L-Arginine + H2O <=> L-Ornithine + Urea (R00551, EC 3.5.3.1). Catalysed by arginase: rocF (JL100_033370).
2. L-Ornithine => Putrescine. L-Ornithine <=> Putrescine + CO2 (R00670, EC 4.1.1.17). Catalysed by ornithine decarboxylase: JL100_008530, JL100_011990, JL100_026230.

[Reaction sequence 3]
1. L-Proline => (S)-1-Pyrroline-5-carboxylate. L-Proline + Quinone <=> (S)-1-Pyrroline-5-carboxylate + Hydroquinone (R01253, EC 1.5.5.2). Catalysed by RHH-type transcriptional regulator, proline utilization regulon repressor / proline dehydrogenase / delta 1-pyrroline-5-carboxylate dehydrogenase: putA (JL100_029145).
2. (S)-1-Pyrroline-5-carboxylate <=> L-Glutamate 5-semialdehyde. L-Glutamate 5-semialdehyde <=> (S)-1-Pyrroline-5-carboxylate + H2O (R03314). Non-enzymatic.
3. L-Glutamate 5-semialdehyde => L-Glutamate. L-Glutamate 5-semialdehyde + NADP+ + H2O <=> L-Glutamate + NADPH + H+ (R13148, EC 1.2.1.88). Catalysed by RHH-type transcriptional regulator, proline utilization regulon repressor / proline dehydrogenase / delta 1-pyrroline-5-carboxylate dehydrogenase: putA.

[Reaction sequence 4]
1. L-Ornithine <=> L-Glutamate 5-semialdehyde. L-Ornithine + 2-Oxoglutarate <=> L-Glutamate 5-semialdehyde + L-Glutamate (R00667, EC 2.6.1.13). Catalysed by ornithine--oxo-acid transaminase: JL100_033375.
2. L-Glutamate 5-semialdehyde <=> (S)-1-Pyrroline-5-carboxylate. L-Glutamate 5-semialdehyde <=> (S)-1-Pyrroline-5-carboxylate + H2O (R03314). Non-enzymatic.
3. (S)-1-Pyrroline-5-carboxylate <=> L-Proline. L-Proline + NAD+ <=> (S)-1-Pyrroline-5-carboxylate + NADH + H+ (R01248, EC 1.5.1.2). Catalysed by pyrroline-5-carboxylate reductase: proC. Alternatively: Reaction R01251 (proC), as in step 4 of reaction sequence 1.
4. L-Proline => (S)-1-Pyrroline-5-carboxylate. Reaction R01253 (putA), as in step 1 of reaction sequence 3.

[Reaction sequence 5 (genes listed for only part of it)]
1. Putrescine => N-Acetylputrescine. Reaction R01156. No gene is listed for this step.
2. N-Acetylputrescine => N4-Acetylaminobutanal. N-Acetylputrescine + H2O + Oxygen <=> N4-Acetylaminobutanal + Ammonia + Hydrogen peroxide (R04025, EC 1.4.3.4). Catalysed by monoamine oxidase: JL100_005530.
3. N4-Acetylaminobutanal => 4-Acetamidobutanoate. N4-Acetylaminobutanal + NAD+ + H2O <=> 4-Acetamidobutanoate + NADH + H+ (R05050, EC 1.2.1.3). Catalysed by aldehyde dehydrogenase (NAD+): JL100_008525, JL100_031860.
4. 4-Acetamidobutanoate => 4-Aminobutanoate. Reaction R01987. No gene is listed for this step.

[Further reactions]
- gamma-L-Glutamylputrescine => gamma-Glutamyl-gamma-aminobutyraldehyde. gamma-L-Glutamylputrescine + H2O + Oxygen <=> gamma-Glutamyl-gamma-aminobutyraldehyde + Ammonia + Hydrogen peroxide (R07415, EC 1.4.3.-). Catalysed by gamma-glutamylputrescine oxidase: JL100_020985.
- 4-Guanidinobutanamide => 4-Guanidinobutanoate. 4-Guanidinobutanamide + H2O <=> 4-Guanidinobutanoate + Ammonia (R03180, EC 3.5.1.4). Catalysed by amidase: JL100_018970, JL100_021055.
- L-Arginine => 5-Guanidino-2-oxopentanoate. L-Arginine + Pyruvate <=> 5-Guanidino-2-oxopentanoate + L-Alanine (R08197, EC 2.6.1.84). Catalysed by arginine:pyruvate transaminase: JL100_026235.
- Agmatine => N-Carbamoylputrescine. Agmatine + H2O <=> N-Carbamoylputrescine + Ammonia (R01416, EC 3.5.3.12). Catalysed by agmatine deiminase: aguA (JL100_020935).
- N-Carbamoylputrescine => Putrescine. N-Carbamoylputrescine + H2O <=> Putrescine + CO2 + Ammonia (R01152, EC 3.5.1.53). Catalysed by N-carbamoylputrescine amidase: aguB (JL100_009500).
- 4-Aminobutyraldehyde => 4-Aminobutanoate. 4-Aminobutyraldehyde + NADP+ + H2O <=> 4-Aminobutanoate + NADPH + H+ (R01986, EC 1.2.1.3). Catalysed by aldehyde dehydrogenase (NAD+): JL100_008525, JL100_031860.
- 4-Aminobutyraldehyde => 4-Aminobutanoate. 4-Aminobutyraldehyde + NAD+ + H2O <=> 4-Aminobutanoate + NADH + H+ (R02549, EC 1.2.1.3). Catalysed by aldehyde dehydrogenase (NAD+): JL100_008525, JL100_031860.
- Creatinine <=> Creatine. Creatinine + H2O <=> Creatine (R01884, EC 3.5.2.10). Catalysed by creatinine amidohydrolase: JL100_021095, JL100_022550, JL100_029055.
- Creatinine => N-Methylhydantoin. Creatinine + H2O <=> N-Methylhydantoin + Ammonia (R02922, EC 3.5.4.21). Catalysed by cytosine/creatinine deaminase: JL100_009240, JL100_021090.
- L-Glutamate 5-semialdehyde => L-Glutamate. L-Glutamate 5-semialdehyde + NAD+ + H2O <=> L-Glutamate + NADH + H+ (R00245, EC 1.2.1.88). Catalysed by RHH-type transcriptional regulator, proline utilization regulon repressor / proline dehydrogenase / delta 1-pyrroline-5-carboxylate dehydrogenase: putA.
- (S)-1-Pyrroline-5-carboxylate => L-Glutamate. (S)-1-Pyrroline-5-carboxylate + NAD+ + 2 H2O <=> L-Glutamate + NADH + H+ (R00707, EC 1.2.1.88). Catalysed by RHH-type transcriptional regulator, proline utilization regulon repressor / proline dehydrogenase / delta 1-pyrroline-5-carboxylate dehydrogenase: putA.
- L-1-Pyrroline-3-hydroxy-5-carboxylate => Hydroxyproline. Hydroxyproline + NAD+ <=> L-1-Pyrroline-3-hydroxy-5-carboxylate + NADH + H+ (R03291, EC 1.5.1.2). Catalysed by pyrroline-5-carboxylate reductase: proC.
- L-1-Pyrroline-3-hydroxy-5-carboxylate => Hydroxyproline. Hydroxyproline + NADP+ <=> L-1-Pyrroline-3-hydroxy-5-carboxylate + NADPH + H+ (R03293, EC 1.5.1.2). Catalysed by pyrroline-5-carboxylate reductase: proC.
- L-4-Hydroxyglutamate semialdehyde => L-erythro-4-Hydroxyglutamate. L-erythro-4-Hydroxyglutamate + NADH + H+ <=> L-4-Hydroxyglutamate semialdehyde + NAD+ + H2O (R05051, EC 1.2.1.88). Catalysed by RHH-type transcriptional regulator, proline utilization regulon repressor / proline dehydrogenase / delta 1-pyrroline-5-carboxylate dehydrogenase: putA.
- L-erythro-4-Hydroxyglutamate => (4R)-4-Hydroxy-2-oxoglutarate. L-erythro-4-Hydroxyglutamate + 2-Oxoglutarate <=> (4R)-4-Hydroxy-2-oxoglutarate + L-Glutamate (R05052, EC 2.6.1.1). Catalysed by aspartate aminotransferase: JL100_020855.
- L-erythro-4-Hydroxyglutamate => (4R)-4-Hydroxy-2-oxoglutarate. D-Aspartate + (4R)-4-Hydroxy-2-oxoglutarate <=> Oxaloacetate + L-erythro-4-Hydroxyglutamate (R05053, EC 2.6.1.21). Catalysed by D-alanine transaminase: JL100_012195, JL100_030155.
- L-1-Pyrroline-3-hydroxy-5-carboxylate => L-erythro-4-Hydroxyglutamate. L-1-Pyrroline-3-hydroxy-5-carboxylate + NAD+ + 2 H2O <=> L-erythro-4-Hydroxyglutamate + NADH + H+ (R04444, EC 1.2.1.88). Catalysed by RHH-type transcriptional regulator, proline utilization regulon repressor / proline dehydrogenase / delta 1-pyrroline-5-carboxylate dehydrogenase: putA.
- L-1-Pyrroline-3-hydroxy-5-carboxylate => L-erythro-4-Hydroxyglutamate. L-1-Pyrroline-3-hydroxy-5-carboxylate + NADP+ + 2 H2O <=> L-erythro-4-Hydroxyglutamate + NADPH + H+ (R04445, EC 1.2.1.88). Catalysed by RHH-type transcriptional regulator, proline utilization regulon repressor / proline dehydrogenase / delta 1-pyrroline-5-carboxylate dehydrogenase: putA.
- Peptide => L-Proline. Peptide + H2O <=> L-Proline + Peptide (R00135, EC 3.4.11.5). Catalysed by proline iminopeptidase: pip (JL100_025235).

[Other genes on the map]
- speB (JL100_014345): agmatinase [K18459; EC 3.5.3.17]

The pathway described above: Arginine and proline metabolism - Skermanella mucosa
KEGG pathway smuc00330
Class: Metabolism > Amino acid metabolism

[Modules complete in this genome]
- Polyamine biosynthesis, arginine => ornithine => putrescine (M00134)
- Proline biosynthesis, glutamate => proline (M00015)
- Proline degradation, proline => glutamate (M00970)
